Organism: Olea europaea
Source: MapMan bin assignment (PLAZA 5.0)

Component (1):
Oeu057342.1

Component (1):
Oeu033300.1

MapMan bin: Cell cycle organisation > mitosis and meiosis > meiotic recombination > DNA strand exchange > HOP2-MND1 presynaptic filament stabilization complex
Identifier: 13.3.5.4.5
Parent bin: Cell cycle organisation > mitosis and meiosis > meiotic recombination > DNA strand exchange
Child terms with annotated genes: Cell cycle organisation > mitosis and meiosis > meiotic recombination > DNA strand exchange > HOP2-MND1 presynaptic filament stabilization complex > component MND1 (1); Cell cycle organisation > mitosis and meiosis > meiotic recombination > DNA strand exchange > HOP2-MND1 presynaptic filament stabilization complex > component HOP2 (1)
